Carbohydrate-active enzymes of one genome, by CAZy family (locus or protein name [GenBank protein]).
Glycoside Hydrolases (GH) in 12 proteins; GlycosylTransferases (GT) in 22 proteins; Carbohydrate Esterases (CE) in 2 proteins; Carbohydrate-Binding Modules (CBM) in 2 proteins

GH3 (2): Psal003_01410 (NagZ) [QGN84360.1]; Psal003_00050 [QGN83043.1]
GH17 (1): Psal003_01512 [QGN84458.1]
GH23 (1): Psal003_01663 (SlT) [QGN84605.1]
GH23+CBM50+CBM50+CBM50+CBM50+CBM50 (1): Psal003_01741 (MltD) [QGN84683.1]
GH32 (1): Psal003_01280 (SacA) [QGN84230.1]
GH73 (1): Psal003_02345 (FlgJ) [QGN85268.1]
GH103 (1): Psal003_00564 (MltB) [QGN83538.1]
GHnc (4): Psal003_01503 [QGN84450.1]; Psal003_01984 [QGN84921.1]; Psal003_02131 [QGN85065.1]; Psal003_02708 [QGN85621.1]
GT2 (5): Psal003_00104 [QGN83093.1]; Psal003_03155 [QGN86055.1]; Psal003_01027 (ArnC) [QGN83983.1]; Psal003_02679 (HyaD) [QGN85593.1]; Psal003_02680 [QGN85594.1]
GT4 (4): Psal003_00107 [QGN83096.1]; Psal003_00466 [QGN83443.1]; Psal003_00463 (MfpsA) [QGN83442.1]; Psal003_00106 [QGN83095.1]
GT9 (2): Psal003_02682 (RfaF) (fragment) [QGN85596.1]; Psal003_02681 (RfaC) [QGN85595.1]
GT19 (1): Psal003_02625 (LpxB) [QGN85540.1]
GT28 (1): Psal003_00017 (MurG) [QGN83011.1]
GT30 (1): Psal003_02677 (WaaA) [QGN85591.1]
GT41 (2): Psal003_01452 [QGN84400.1]; Psal003_01461 [QGN84409.1]
GT51 (2): Psal003_03130 (MrcA) [QGN86030.1]; Psal003_03002 (MrcB) [QGN85910.1]
GT83 (1): Psal003_01024 (ArnT) [QGN83980.1]
GT119 (2): Psal003_00016 (FtsW) [QGN83010.1]; Psal003_00563 (MrdB) [QGN83537.1]
GTnc (1): Psal003_00478 (PseG) [QGN83455.1]
CE4 (1): Psal003_00572 [QGN83546.1]
CE11 (1): Psal003_00023 (LpxC) [QGN83017.1]
CBM50 (1): Psal003_02094 (AmiC) [QGN85029.1]

This is Piscirickettsia salmonis Psal-003.